Glycolate biosynthesis in Cognaticolwellia beringensis

Class: Organic acid metabolism. Proteins placed by automatic annotation (unreviewed entries).

Sub-pathway: glycolate from 2-phosphoglycolate
Step 1 of 1: phosphoglycolate phosphatase (EC 3.1.3.18). Genes: B5D82_13775 (A0A222GA36)
  2-phosphoglycolate + H2O = glycolate + phosphate [RHEA:14369]
